Organism: Arcticibacterium luteifluviistationis. Proteins placed by automatic annotation (unreviewed entries).

Member: ethanolamine ammonia-lyase (EC 4.3.1.7). Genes: eutB (DJ013_14030, A0A2Z4GDI9), eutC (DJ013_14035, A0A2Z4GDX1)
  ethanolamine = acetaldehyde + NH4(+) [RHEA:15313]

Pathway: ethanolamine degradation (amine and polyamine degradation) in Arcticibacterium luteifluviistationis.
